Organism: Schistosoma mattheei. Proteins placed by automatic annotation (unreviewed entries).

Sub-pathway: S-adenosyl-L-methionine from L-methionine
Step 1 of 1: methionine adenosyltransferase (EC 2.5.1.6). Genes: SMTD_LOCUS10285 (A0A183P7E9)
  L-methionine + ATP + H2O = S-adenosyl-L-methionine + phosphate + diphosphate [RHEA:21080]

Pathway: S-adenosyl-L-methionine biosynthesis (amino-acid biosynthesis) in Schistosoma mattheei.
